One subsystem of EMBL GEMs Labrenzia alba CECT 5095, a genome-scale metabolic model of Labrenzia alba CECT 5095: 8 reactions and 5 genes.
The model file names no subsystems; reactions are grouped by the subsystem or pathway that their identifiers have in BiGG, VMH, KEGG or MetaCyc, so a group may be only a fragment of its pathway.

reaction | equation | compartment | EC | gene rule | PMID
Aldehyde dehydrogenase  propanal  NAD | H2O + NAD+ + Propanal => 2 H+ + NADH + Propionate (n-C3:0) | cytosol | - | WP_055113366.1 | -
Aldehyde dehydrogenase  aminoacetaldehyde  NAD | H2O + NAD+ + Aminoacetaldehyde => Glycine + H+ + NADH | cytosol | - | WP_055113366.1 | -
Aldehyde dehydrogenase  hexanal  NAD | H2O + NAD+ + Hexanal => 2 H+ + Hexanoate (n-C6:0) + NADH | cytosol | 1.2.1.3, 1.2.1.36, 1.2.1.48 | WP_055113366.1 | -
Glyoxalate carboligase | 2 Glyoxylate + H+ => CO2 + 2 Hydroxy 3 oxopropanoate | cytosol | 4.1.1.47 | WP_055113623.1 | -
2 hydroxy 3 oxopropionate reductase  NAD | (R)-Glycerate + NAD+ <=> H+ + NADH + 2 Hydroxy 3 oxopropanoate | cytosol | 1.1.1, 1.1.1.60 | ACO6TI_RS18990 [WP_055118315_1] | -
Inositol catabolic reactions  lumped | ATP + 2-Inosose => ADP + Dihydroxyacetone phosphate + 2 H+ + Malonate semialdehyde | cytosol | - | - | -
Maltodextrin glucosidase  dextrin | 2 H2O + Dextrin => 2 D-Glucose | cytosol | - | WP_082442945.1 | -
Tartrate decarboxylase | H+ + L-tartrate => CO2 + (R)-Glycerate | cytosol | 4.1.1.73 | WP_055391824.1 | -

Subsystem: Carbohydrates and related molecules